Sftpa1
Organism: Rattus norvegicus (translated from human by orthology)
Identifier: P08427
Protein name: Pulmonary surfactant-associated protein A

Regulation collected from pathway and interaction resources:
- Sftpa1 (Pulmonary surfactant-associated protein A) activates Sftpa1 [HPRD, Wang; PMID 10781424, 11087951, 1986781]
- Dmbt1 inhibits Sftpa1 [HPRD, Lit-BM-17, Wang; PMID 10101009]
- Signalling regulators without a cited paper, each activates Sftpa1: A6HPY1, Cd14, Foxa1, Nr3c1 [Wang]
- Signalling regulators without a cited paper, each inhibits Sftpa1: Tgfb1 [Wang]
- A6HBN7 induces transcription of Sftpa1 [ARACNe-GTEx, DoRothEA-A, GEREDB, HTRI, HTRIdb, TRRUST, DoRothEA confidence A; PMID 12040027, 9468516]
- Esrra (Steroid hormone receptor ERR1) induces transcription of Sftpa1 [GEREDB, NTNU.Curated; PMID 16916954, 19264843]
- E2f4 regulates transcription of Sftpa1 [HTRIdb; PMID 17531812]
- Nfkb1 induces transcription of Sftpa1 [TRRUST, DoRothEA confidence D; PMID 12040027]
- Rela induces transcription of Sftpa1 [RegNetwork, TRED, TRRUST, DoRothEA confidence D; PMID 12040027]
- Binding partners, no direction known: A6J802 [InnateDB, Wang; PMID 16754682]